Cell wall organisation > cellulose > cellulose synthase complex (CSC) > CSC components > cellulose synthase (CesA)
Amborella trichopoda, MapMan bin assignment (PLAZA 5.0)

Identifier: 21.1.1.1.1
Parent bin: Cell wall organisation > cellulose > cellulose synthase complex (CSC) > CSC components

Genes assigned to this bin (9):
- ATR0019G057
- ATR0127G020
- ATR0332G027
- ATR0584G065
- ATR0605G312
- ATR0665G043
- ATR0736G029
- ATR0796G284
- ATR1156G075
